# Ubiquinone and other terpenoid-quinone biosynthesis - Eurytemora carolleeae
KEGG pathway eaf00130
Organism: Eurytemora carolleeae (Eukaryotes > Animals > other Arthropods > Crustaceans)
The steps and any description are KEGG's general ones. This genome's genes are matched to them by orthology.
Class: Metabolism > Metabolism of cofactors and vitamins

Ubiquinone (UQ), also called coenzyme Q, and plastoquinone (PQ) are electron carriers in oxidative phosphorylation and photosynthesis, respectively. The quinoid nucleus of ubiquinone is derived from the shikimate pathway; 4-hydroxybenzoate is directly formed from chorismate in bacteria, while it can be formed from either chorismate or tyrosine in yeast. The following biosynthesis of terpenoid moiety involves reactions of prenylation, decarboxylation, and three hydroxylations alternating with three methylations. The order of these reactions are somewhat different between bacteria and yeast. Phylloquinone (vitamin K1), menaquinone (vitamin K2), and tocopherol (vitamin E) are fat-soluble vitamins. Phylloquinone is a compound present in all photosynthetic plants serving as a cofactor for photosystem I-mediated electron transport. Menaquinone is an obligatory component of the electron-transfer pathway in bacteria.

Ubiquinone biosynthesis, eukaryotes, 4-hydroxybenzoate + polyprenyl-PP => ubiquinone (module M00128, partly present):
1) 4-Hydroxybenzoate + all-trans-Polyprenyl diphosphate => 4-Hydroxy-3-polyprenylbenzoate. all-trans-Polyprenyl diphosphate + 4-Hydroxybenzoate <=> 4-Hydroxy-3-polyprenylbenzoate + Diphosphate (R05000, EC 2.5.1.39). Catalysed by 4-hydroxybenzoate polyprenyltransferase: Coq2 (111701195).
2) 4-Hydroxy-3-polyprenylbenzoate => 3,4-Dihydroxy-5-polyprenylbenzoate. Reaction R08770. No gene is listed for this step.
3) 3,4-Dihydroxy-5-polyprenylbenzoate => 3-Methoxy-4-hydroxy-5-polyprenylbenzoate. 3,4-Dihydroxy-5-polyprenylbenzoate + S-Adenosyl-L-methionine <=> 3-Methoxy-4-hydroxy-5-polyprenylbenzoate + S-Adenosyl-L-homocysteine (R08771, EC 2.1.1.114). Catalysed by polyprenyldihydroxybenzoate methyltransferase / 3-demethylubiquinol 3-O-methyltransferase: 111706791.
4) 3-Methoxy-4-hydroxy-5-polyprenylbenzoate => 2-Polyprenyl-6-methoxyphenol. Reaction R08772. No gene is listed for this step.
5) 2-Polyprenyl-6-methoxyphenol => 2-Methoxy-6-all-trans-polyprenyl-1,4-benzoquinol. Reaction R13426. No gene is listed for this step.
6) 2-Methoxy-6-all-trans-polyprenyl-1,4-benzoquinol => 5-Methoxy-2-methyl-3-(all-trans-polyprenyl)benzene-1,4-diol. S-Adenosyl-L-methionine + 2-Methoxy-6-all-trans-polyprenyl-1,4-benzoquinol <=> S-Adenosyl-L-homocysteine + 5-Methoxy-2-methyl-3-(all-trans-polyprenyl)benzene-1,4-diol (R09737, EC 2.1.1.201). Catalysed by 2-methoxy-6-polyprenyl-1,4-benzoquinol methylase: Coq5 (111716962).
7) 5-Methoxy-2-methyl-3-(all-trans-polyprenyl)benzene-1,4-diol <=> 2-Polyprenyl-3-methyl-6-methoxy-1,4-benzoquinone. Reaction R13456. No gene is listed for this step.
8) 2-Polyprenyl-3-methyl-6-methoxy-1,4-benzoquinone => 2-Polyprenyl-3-methyl-5-hydroxy-6-methoxy-1,4-benzoquinone. 2-Polyprenyl-3-methyl-6-methoxy-1,4-benzoquinone + NADH + Oxygen <=> 2-Polyprenyl-3-methyl-5-hydroxy-6-methoxy-1,4-benzoquinone + NAD+ + H2O (R13408, EC 1.14.13.253). Catalysed by 3-demethoxyubiquinone 3-hydroxylase (NADH): Coq7 (111696115).
9) 2-Polyprenyl-3-methyl-5-hydroxy-6-methoxy-1,4-benzoquinone <=> Ubiquinone. 2-Polyprenyl-3-methyl-5-hydroxy-6-methoxy-1,4-benzoquinone + S-Adenosyl-L-methionine <=> Ubiquinone + S-Adenosyl-L-homocysteine (R08781, EC 2.1.1.64). Catalysed by polyprenyldihydroxybenzoate methyltransferase / 3-demethylubiquinol 3-O-methyltransferase: 111706791.

Further reactions:
5-Methoxy-2-methyl-3-(all-trans-polyprenyl)benzene-1,4-diol => 3-Demethylubiquinol. 5-Methoxy-2-methyl-3-(all-trans-polyprenyl)benzene-1,4-diol + Reduced acceptor + Oxygen <=> 3-Demethylubiquinol + Acceptor + H2O (R12067, EC 1.14.99.60). Catalysed by 3-demethoxyubiquinol 3-hydroxylase: Coq7.
Vitamin K1 epoxide => Phylloquinone. Phylloquinone + Oxidized dithiothreitol + H2O <=> Vitamin K1 epoxide + Dithiothreitol (R03511, EC 1.17.4.4). Catalysed by vitamin-K-epoxide reductase (warfarin-sensitive): Vkor (111699917).
Links 2-Polyprenyl-3-methyl-6-methoxy-1,4-benzoquinone and 2-Polyprenyl-3-methyl-5-hydroxy-6-methoxy-1,4-benzoquinone. 2-Polyprenyl-3-methyl-6-methoxy-1,4-benzoquinone + Reduced acceptor + Oxygen <=> 2-Polyprenyl-3-methyl-5-hydroxy-6-methoxy-1,4-benzoquinone + Acceptor + H2O (R08775, EC 1.14.13.-). Catalysed by 3-demethoxyubiquinol 3-hydroxylase: Coq7.
2,3-Epoxymenaquinone => Menaquinone. 2,3-Epoxymenaquinone + Dithiothreitol <=> Menaquinone + Oxidized dithiothreitol + H2O (R09992, EC 1.17.4.4). Catalysed by vitamin-K-epoxide reductase (warfarin-sensitive): Vkor.
L-Tyrosine => 3-(4-Hydroxyphenyl)pyruvate. L-Tyrosine + 2-Oxoglutarate <=> 3-(4-Hydroxyphenyl)pyruvate + L-Glutamate (R00734, EC 2.6.1.5). Catalysed by tyrosine aminotransferase: 111715758.
3-(4-Hydroxyphenyl)pyruvate => Homogentisate. 3-(4-Hydroxyphenyl)pyruvate + Oxygen <=> Homogentisate + CO2 (R02521, EC 1.13.11.27). Catalysed by 4-hydroxyphenylpyruvate dioxygenase: 111705002.
4-Coumarate => p-Coumaroyl-CoA. ATP + 4-Coumarate + CoA <=> AMP + Diphosphate + p-Coumaroyl-CoA (R01616, EC 6.2.1.12). Catalysed by 4-coumarate--CoA ligase: 111695185, 111700870, 111702469, 111709767, 111711220.
2-Hexaprenyl-3-methyl-5-hydroxy-6-methoxy-1,4-benzoquinone => Ubiquinone. 2-Hexaprenyl-3-methyl-5-hydroxy-6-methoxy-1,4-benzoquinone + S-Adenosyl-L-methionine <=> Ubiquinone-6 + S-Adenosyl-L-homocysteine (R02175, EC 2.1.1.64). Catalysed by polyprenyldihydroxybenzoate methyltransferase / 3-demethylubiquinol 3-O-methyltransferase: 111706791.
S-Adenosyl-L-methionine + 3-Demethylubiquinone-9 <=> S-Adenosyl-L-homocysteine + Ubiquinone-9 (R07235, EC 2.1.1.64). Catalysed by polyprenyldihydroxybenzoate methyltransferase / 3-demethylubiquinol 3-O-methyltransferase: 111706791.
2-Polyprenyl-6-methoxy-1,4-benzoquinone + S-Adenosyl-L-methionine <=> 2-Polyprenyl-3-methyl-6-methoxy-1,4-benzoquinone + S-Adenosyl-L-homocysteine (R08774). Catalysed by 2-methoxy-6-polyprenyl-1,4-benzoquinol methylase: Coq5.
